One subsystem of Path2Models BMID000000142423, a genome-scale metabolic model of Candidatus Blochmannia chromaiodes str. 640: 7 reactions and 5 genes.
The model assigns no subsystems; reactions are grouped by the KEGG pathway of their KEGG reaction, so a group may be only a fragment of its pathway. Arrows are two-way because the pipeline did not curate directions.

1. protoheme IX farnesyltransferase, EC 2.5.1.-
   H2O + heme b + Farnesyl diphosphate <-> diphosphate(3-) + ferroheme o  (intracellular)
   Genes: BCHRO640_252

2. L-glutamate:tRNA(Glu) ligase (AMP-forming), EC 6.1.1.17, 6.1.1.24
   ATP + L-glutamate + tRNA(Glu) <-> diphosphate(3-) + AMP + L-glutamyl-tRNA(Glu)  (intracellular)
   Genes: BCHRO640_536

3. porphobilinogen:(4-[2-carboxyethyl]-3-[carboxymethyl]pyrrol-2-yl)methyltransferase (hydrolysing), EC 2.5.1.61, 4.2.1.24, 4.3.1.8
   H2O + 4 porphobilinogen(1-) <-> 4 NH4(+) + preuroporphyrinogen(8-)  (intracellular)
   Genes: BCHRO640_622

4. Hydroxymethylbilane hydro-lyase(cyclizing), EC 4.2.1.75
   H2O + uroporphyrinogen III(8-) <-> preuroporphyrinogen(8-)  (intracellular)
   Genes: BCHRO640_624

5. S-Adenosyl-L-methionine:uroporphyrin-III C-methyltransferase, EC 4.99.1.4
   H(+) + 2 H(+) + siroheme <-> Fe(2+) + sirohydrochlorin  (intracellular)
   Genes: BCHRO640_167

6. S-Adenosyl-L-methionine:uroporphyrin-III C-methyltransferase, EC 1.3.1.76, 2.1.1.107
   H(+) + NADH(2-) + sirohydrochlorin <-> NAD(+) + dihydrosirohydrochlorin  (intracellular)
   Genes: BCHRO640_167

7. S-adenosyl-L-methionine:uroporphyrin-III C-methyltransferase, EC 2.1.1.107
   H(+) + 2 S-adenosyl-L-homocysteine + dihydrosirohydrochlorin <-> 2 S-adenosyl-L-methionine + uroporphyrinogen III(8-)  (intracellular)
   Genes: BCHRO640_167

Subsystem: Porphyrin and chlorophyll metabolism